Fatty acid synthesis in Herbidospora mongoliensis NBRC 105882
Subsystem of EMBL GEMs Herbidospora mongoliensis NBRC 105882, a genome-scale metabolic model of Herbidospora mongoliensis NBRC 105882. It holds 3 reactions and 2 genes.
The model file names no subsystems; reactions are grouped by the subsystem or pathway that their identifiers have in BiGG, VMH, KEGG or MetaCyc, so a group may be only a fragment of its pathway.

1. B-ketoacyl synthetase (octadecanoate), EC 2.3.1.41
   Acetyl-CoA + 23 H+ + 8 Malonyl-CoA + 16 NADPH => 8 CO2 + 9 CoA + 7 H2O + 16 NADP+ + Octadecanoate (n-C18:0)  (cytosol)
   Genes: WP_066363833.1 and WP_066364656.1

2. B-ketoacyl synthetase (n-C18:1)
   Acetyl-CoA + 22 H+ + 8 Malonyl-CoA + 15 NADPH => 8 CO2 + 9 CoA + 7 H2O + 15 NADP+ + Octadecenoate (n-C18:1)  (cytosol)
   Genes: WP_066363833.1 and WP_066364656.1

3. B-ketoacyl synthetase (n-C16:1)
   Acetyl-CoA + 19 H+ + 7 Malonyl-CoA + 13 NADPH => 7 CO2 + 8 CoA + 6 H2O + Hexadecenoate (n-C16:1) + 13 NADP+  (cytosol)
   Genes: WP_066363833.1 and WP_066364656.1

Genes: WP_066363833.1, WP_066364656.1